Isopentenyl diphosphate biosynthesis via mevalonate pathway in Phytophthora kernoviae

Class: Isoprenoid biosynthesis. Proteins placed by automatic annotation (unreviewed entries).

Sub-pathway: isopentenyl diphosphate from (R)-mevalonate
Step 1 of 3: mevalonate kinase (EC 2.7.1.36). Genes: BBO99_00001562 (A0A3R7NL21)
  (R)-mevalonate + ATP = (R)-5-phosphomevalonate + ADP + H(+) [RHEA:17065]
